ecYeastGEM_batch (ecModels, model): Longevity regulating pathway - multiple species
Organism: Saccharomyces cerevisiae S288C
10 reactions and 9 genes.

1. adenylate cyclase (No1)
   ATP + 8.1699e-06 prot_P08678 → 3',5'-cyclic AMP + diphosphate  (cytoplasm)
   Genes: CYR1

2. catalase (No1)
   2 hydrogen peroxide + 3.268e-10 prot_P06115 → 2 H2O + oxygen  (cytoplasm)
   Genes: CTT1

3. catalase (No1)
   2 hydrogen peroxide [peroxisome] + 3.268e-10 prot_P15202 [cytoplasm] → 2 H2O [peroxisome] + oxygen [peroxisome]
   Genes: CTA1

4. NAD nucleosidase nuclear (arm)
   H2O + NAD → pmet_r_0767  (nucleus)
   Genes: SIR2 or HST4 or HST1 or HST3 or HST2

5. NAD nucleosidase nuclear (No1)
   pmet_r_0767 [nucleus] + 1.7253e-06 prot_P06700 [cytoplasm] → ADP-ribose [nucleus] + H+ [nucleus] + nicotinamide [nucleus]
   Genes: SIR2

6. NAD nucleosidase nuclear (No2)
   pmet_r_0767 [nucleus] + 1.7253e-06 prot_P53688 [cytoplasm] → ADP-ribose [nucleus] + H+ [nucleus] + nicotinamide [nucleus]
   Genes: HST4

7. NAD nucleosidase nuclear (No3)
   pmet_r_0767 [nucleus] + 1.7253e-06 prot_P53685 [cytoplasm] → ADP-ribose [nucleus] + H+ [nucleus] + nicotinamide [nucleus]
   Genes: HST1

8. NAD nucleosidase nuclear (No4)
   pmet_r_0767 [nucleus] + 1.7253e-06 prot_P53687 [cytoplasm] → ADP-ribose [nucleus] + H+ [nucleus] + nicotinamide [nucleus]
   Genes: HST3

9. NAD nucleosidase nuclear (No5)
   pmet_r_0767 [nucleus] + 1.7253e-06 prot_P53686 [cytoplasm] → ADP-ribose [nucleus] + H+ [nucleus] + nicotinamide [nucleus]
   Genes: HST2

10. nicotinamidase (No1)
   H2O + nicotinamide + 7.3099e-05 prot_P53184 → ammonium + nicotinate  (cytoplasm)
   Genes: PNC1